One subsystem of AGORA2 Lactobacillus delbrueckii subsp lactis DSM 20072, a genome-scale metabolic model of Lactobacillus delbrueckii subsp lactis DSM 20072, version 2.01: 4 reactions and 4 genes.
Reactions are grouped by the subsystem they have in other AGORA2 strains.

reaction | equation | compartment | EC | gene rule | PMID
Adenine Phosphoribosyltransferase | Adenine + 5-Phospho-alpha-D-ribose 1-diphosphate => AMP + Diphosphate | cytoplasm | 2.4.2.7, 2.4.2.8 | HMPREF5505_RS01380 | -
Guanine Phosphoribosyltransferase | Guanine + 5-Phospho-alpha-D-ribose 1-diphosphate => GMP + Diphosphate | cytoplasm | 2.4.2.22, 2.4.2.7, 2.4.2.8 | HMPREF5505_RS07620 | -
Hypoxanthine Phosphoribosyltransferase (Hypoxanthine) | Hypoxanthine + 5-Phospho-alpha-D-ribose 1-diphosphate => IMP + Diphosphate | cytoplasm | 2.4.2.8 | HMPREF5505_RS07620 | -
uracil phosphoribosyltransferase | 5-Phospho-alpha-D-ribose 1-diphosphate + uracil => Diphosphate + UMP | cytoplasm | 2.4.2.9 | HMPREF5505_RS08350 and HMPREF5505_RS02685 | -

Subsystem: Nucleotide salvage pathway